Coenzyme A biosynthesis in Actinoplanes friuliensis DSM 7358

Class: Cofactor biosynthesis. Proteins placed by automatic annotation (unreviewed entries).

Sub-pathway: CoA from (R)-pantothenate
Step 1 of 5: pantothenate kinase (EC 2.7.1.33). Genes: coaX (AFR_41370, U5WBE5)
  (R)-pantothenate + ATP = (R)-4'-phosphopantothenate + ADP + H(+) [RHEA:16373]
Step 3 of 5: phosphopantothenoylcysteine decarboxylase (EC 4.1.1.36); phosphopantothenate--cysteine ligase (CTP) (EC 6.3.2.5). Genes: coaBC (AFR_30580, U5W8V4)
  N-[(R)-4-phosphopantothenoyl]-L-cysteine + H(+) = (R)-4'-phosphopantetheine + CO2 [RHEA:16793]
  (R)-4'-phosphopantothenate + L-cysteine + CTP = N-[(R)-4-phosphopantothenoyl]-L-cysteine + CMP + diphosphate + H(+) [RHEA:19397]
Step 4 of 5: pantetheine-phosphate adenylyltransferase (EC 2.7.7.3). Genes: coaD (AFR_36550, U5WCC4)
  (R)-4'-phosphopantetheine + ATP + H(+) = 3'-dephospho-CoA + diphosphate [RHEA:19801]
Step 5 of 5: dephospho-CoA kinase (EC 2.7.1.24). Genes: coaE (AFR_10460, U5VXI8)
  3'-dephospho-CoA + ATP = ADP + CoA + H(+) [RHEA:18245]
